TRNA-queuosine biosynthesis in Pseudobdellovibrio exovorus JSS

Class: tRNA modification. Proteins placed by automatic annotation (unreviewed entries).

Member: preQ1 synthase (EC 1.7.1.13). Genes: queF (A11Q_2018, M4VSP6)
  7-aminomethyl-7-carbaguanine + 2 NADP(+) = 7-cyano-7-carbaguanine + 2 NADPH + 3 H(+) [RHEA:13409]
Member: tRNA-guanosine(34) preQ1 transglycosylase (EC 2.4.2.29). Genes: tgt (A11Q_1423, M4VR40)
  7-aminomethyl-7-carbaguanine + guanosine(34) in tRNA = 7-aminomethyl-7-carbaguanosine(34) in tRNA + guanine [RHEA:24104]
